Pathway: O-Antigen nucleotide sugar biosynthesis - Microcystis viridis
KEGG pathway mvz00541
Organism: Microcystis viridis (Prokaryotes > Bacteria > Cyanobacteriota > Microcystis)
The steps and any description are KEGG's general ones. This genome's genes are matched to them by orthology.
Class: Metabolism > Glycan biosynthesis and metabolism

## dTDP-L-Rha biosynthesis, Glc-1P => dTDP-L-Rha (module M00793, complete in this genome)
(1) D-Glucose 1-phosphate => dTDP-glucose. dTTP + D-Glucose 1-phosphate <=> Diphosphate + dTDP-glucose (R02328, EC 2.7.7.24). Catalysed by glucose-1-phosphate thymidylyltransferase: rfbA (myaer102_35270).
(2) dTDP-glucose => dTDP-4-oxo-6-deoxy-D-glucose. dTDP-glucose <=> dTDP-4-oxo-6-deoxy-D-glucose + H2O (R06513, EC 4.2.1.46). Catalysed by dTDP-glucose 4,6-dehydratase: rfbB_1 (myaer102_29750).
(3) dTDP-4-oxo-6-deoxy-D-glucose <=> dTDP-4-dehydro-beta-L-rhamnose (R06514, EC 5.1.3.13). Catalysed by dTDP-4-dehydrorhamnose 3,5-epimerase: rfbC_1 (myaer102_35250), rfbC_2 (myaer102_45090).
(4) dTDP-4-dehydro-beta-L-rhamnose => dTDP-L-rhamnose. dTDP-L-rhamnose + NADP+ <=> dTDP-4-dehydro-beta-L-rhamnose + NADPH + H+ (R02777, EC 1.1.1.133). Catalysed by dTDP-4-dehydrorhamnose reductase: myaer102_15390, rfbD (myaer102_35260).

## GDP-D-Rha4N biosynthesis, Fru-6P => GDP-D-Rha4N (module M01006, complete in this genome)
(1) D-Fructose 6-phosphate => D-Mannose 6-phosphate. D-Mannose 6-phosphate <=> D-Fructose 6-phosphate (R00772, EC 5.3.1.8). Catalysed by mannose-6-phosphate isomerase: myaer102_22350, myaer102_11810.
(2) D-Mannose 6-phosphate <=> D-Mannose 1-phosphate (R01818, EC 5.4.2.8). Catalysed by mannose-1-phosphate guanylyltransferase / phosphomannomutase: myaer102_15010.
(3) D-Mannose 1-phosphate <=> GDP-mannose. GTP + D-Mannose 1-phosphate <=> Diphosphate + GDP-mannose (R00885, EC 2.7.7.13). Catalysed by mannose-1-phosphate guanylyltransferase: rfbM (myaer102_52430).
(4) GDP-mannose => GDP-4-dehydro-6-deoxy-D-mannose. GDP-mannose <=> GDP-4-dehydro-6-deoxy-D-mannose + H2O (R00888, EC 4.2.1.47). Catalysed by GDPmannose 4,6-dehydratase: myaer102_38230, myaer102_05860.
(5) GDP-4-dehydro-6-deoxy-D-mannose => GDP-4-amino-4,6-dideoxy-alpha-D-mannose. GDP-4-amino-4,6-dideoxy-alpha-D-mannose + 2-Oxoglutarate <=> GDP-4-dehydro-6-deoxy-D-mannose + L-Glutamate (R10460, EC 2.6.1.102). Catalysed by perosamine synthetase: myaer102_53190.

## CDP-Tyv biosynthesis, Glc-1P => CDP-Par => CDP-Tyv (module M01029, partly present)
(1) D-Glucose 1-phosphate <=> CDP-glucose. CTP + D-Glucose 1-phosphate <=> Diphosphate + CDP-glucose (R00956, EC 2.7.7.33). Catalysed by glucose-1-phosphate cytidylyltransferase: rfbF (myaer102_45060).
(2) CDP-glucose => CDP-4-dehydro-6-deoxy-D-glucose. CDP-glucose <=> CDP-4-dehydro-6-deoxy-D-glucose + H2O (R02426, EC 4.2.1.45). Catalysed by CDP-glucose 4,6-dehydratase: rfbG (myaer102_45070).
(3) CDP-4-dehydro-6-deoxy-D-glucose => CDP-4-dehydro-3,6-dideoxy-D-glucose. CDP-4-dehydro-3,6-dideoxy-D-glucose + NAD+ + H2O <=> CDP-4-dehydro-6-deoxy-D-glucose + NADH + H+ (R03391, EC 1.17.1.1). Catalysed by CDP-4-dehydro-6-deoxyglucose reductase, E1: myaer102_45080. Alternatively: CDP-4-dehydro-3,6-dideoxy-D-glucose + NADP+ + H2O <=> CDP-4-dehydro-6-deoxy-D-glucose + NADPH + H+ (R03392, EC 1.17.1.1). Catalysed by CDP-4-dehydro-6-deoxyglucose reductase, E1: myaer102_45080.
(4) CDP-4-dehydro-3,6-dideoxy-D-glucose => CDP-3,6-dideoxy-D-glucose. Reaction R04265. No gene is listed for this step.
(5) CDP-3,6-dideoxy-D-glucose <=> CDP-3,6-dideoxy-D-mannose (R04266, EC 5.1.3.10). Catalysed by CDP-paratose 2-epimerase: myaer102_20070, myaer102_20100.

## Further reactions
  UDP-glucose => UDP-glucuronate. UDP-glucose + H2O + 2 NAD+ <=> UDP-glucuronate + 2 NADH + 2 H+ (R00286, EC 1.1.1.22). Catalysed by UDPglucose 6-dehydrogenase: myaer102_51410.
  GDP-4-dehydro-6-deoxy-D-mannose => GDP-L-fucose. GDP-L-fucose + NADP+ <=> GDP-4-dehydro-6-deoxy-D-mannose + NADPH + H+ (R05692, EC 1.1.1.271). Catalysed by GDP-L-fucose synthase: myaer102_05850.
  UDP-N-acetyl-alpha-D-glucosamine <=> UDP-N-acetyl-D-mannosamine (R00420, EC 5.1.3.14). Catalysed by UDP-N-acetylglucosamine 2-epimerase (non-hydrolysing): myaer102_40620.
  N-Acetyl-alpha-D-glucosamine 1-phosphate => UDP-N-acetyl-alpha-D-glucosamine. UTP + N-Acetyl-alpha-D-glucosamine 1-phosphate <=> Diphosphate + UDP-N-acetyl-alpha-D-glucosamine (R00416, EC 2.7.7.23). Catalysed by bifunctional UDP-N-acetylglucosamine pyrophosphorylase / glucosamine-1-phosphate N-acetyltransferase: myaer102_31900.

## Other genes on the map
  myaer102_34510: UDP-glucose 4-epimerase [K01784; EC 5.1.3.2]
  myaer102_31750: NAD-dependent epimerase/dehydratase [K01784; EC 5.1.3.2]

## Modules complete in this genome
  dTDP-L-Rha biosynthesis, Glc-1P => dTDP-L-Rha (M00793)
  GDP-L-Fuc biosynthesis, GDP-Man => GDP-L-Fuc (M01016)
  GDP-DDmanHep biosynthesis, sedoheptulose-7P => GDP-DDmanHep (M01028)
  GDP-D-Rha4N biosynthesis, Fru-6P => GDP-D-Rha4N (M01006)
